Organism: Hyphomonas pacifica. Proteins placed by automatic annotation (unreviewed entries).

Member: glucosamine-1-phosphate N-acetyltransferase (EC 2.3.1.157); UDP-N-acetylglucosamine diphosphorylase (EC 2.7.7.23). Genes: glmU (HY3_11450, A0A062U331)
  alpha-D-glucosamine 1-phosphate + acetyl-CoA = N-acetyl-alpha-D-glucosamine 1-phosphate + CoA + H(+) [RHEA:13725]
  N-acetyl-alpha-D-glucosamine 1-phosphate + UTP + H(+) = UDP-N-acetyl-alpha-D-glucosamine + diphosphate [RHEA:13509]

Pathway: LPS lipid A biosynthesis (bacterial outer membrane biogenesis) in Hyphomonas pacifica.
